Type VII secretion system in Nocardia brasiliensis ATCC 700358 HUJEG-1

Genome GCF_000250675.2 (Actinomycetota); 4 of 11 orthologous groups present.

- EccB, Type VII secretion system protein EccB (COG6049): O3I_RS04755 (WP_014981758.1, 504 aa), O3I_RS04895 (WP_051066484.1, 495 aa), O3I_RS23945 (WP_051066742.1, 517 aa)
- EccC, Type VII secretion system protein EccC (COG6062): O3I_RS04775 (WP_041562419.1, 1362 aa), O3I_RS04925 (WP_041562422.1, 1343 aa), O3I_RS23940 (WP_014985571.1, 1315 aa), O3I_RS41635 (WP_014989097.1, 1447 aa)
- EspF, Type VII secretion-associated protein EspF (COG6053): O3I_RS23965 (WP_014985576.1, 604 aa), O3I_RS31045 (WP_014986984.1, 106 aa)
- EspG, Type VII secretion-associated protein EspG (COG6054): O3I_RS00475 (WP_014980922.1, 276 aa), O3I_RS04700 (WP_014981747.1, 261 aa), O3I_RS04735 (WP_014981754.1, 263 aa), O3I_RS06525 (WP_041562448.1, 255 aa), O3I_RS09190 (WP_014982631.1, 234 aa), O3I_RS09680 (WP_014982727.1, 257 aa), O3I_RS20445 (WP_014984872.1, 269 aa), O3I_RS23915 (WP_141692166.1, 289 aa), O3I_RS27850 (WP_014986343.1, 259 aa), O3I_RS35610 (WP_014987890.1, 258 aa), O3I_RS36445 (WP_014988058.1, 247 aa), O3I_RS39225 (WP_014988614.1, 243 aa), O3I_RS43475 (WP_063632295.1, 256 aa)
Not found in this genome: EccA (COG1223), EccE (COG6050), EspE (COG6052), EspH (COG6055), EspJ (COG6056), EspK (COG6057), EssA (COG6051)
